Coenzyme A biosynthesis in Kocuria rhizophila DC2201

Class: Cofactor biosynthesis. Proteins placed by automatic annotation (unreviewed entries).

Sub-pathway: CoA from (R)-pantothenate
Step 1 of 5: pantothenate kinase (EC 2.7.1.33). Genes: coaA (KRH_06510, B2GJ28)
  (R)-pantothenate + ATP = (R)-4'-phosphopantothenate + ADP + H(+) [RHEA:16373]
Step 3 of 5: phosphopantothenoylcysteine decarboxylase (EC 4.1.1.36); phosphopantothenate--cysteine ligase (CTP) (EC 6.3.2.5). Genes: coaBC (KRH_13270, B2GI82)
  N-[(R)-4-phosphopantothenoyl]-L-cysteine + H(+) = (R)-4'-phosphopantetheine + CO2 [RHEA:16793]
  (R)-4'-phosphopantothenate + L-cysteine + CTP = N-[(R)-4-phosphopantothenoyl]-L-cysteine + CMP + diphosphate + H(+) [RHEA:19397]
Step 5 of 5: dephospho-CoA kinase (EC 2.7.1.24). Genes: coaE (KRH_11910, B2GGW5), coaE (KRH_11920, B2GGW6)
  3'-dephospho-CoA + ATP = ADP + CoA + H(+) [RHEA:18245]
